Pathway: Aminobenzoate degradation - Citrobacter braakii
KEGG pathway cbra00627
Organism: Citrobacter braakii (Prokaryotes > Bacteria > Enterobacteria > Citrobacter)
The steps and any description are KEGG's general ones. This genome's genes are matched to them by orthology.
Class: Metabolism > Xenobiotics biodegradation and metabolism

[Reactions]
Benzoyl phosphate => Benzoate. Benzoyl phosphate + H2O <=> Benzoate + Orthophosphate (R01421, EC 3.6.1.7). Catalysed by acylphosphatase: A6J81_07940.
Phenol => 4-Hydroxybenzoate. 4-Hydroxybenzoate <=> Phenol + CO2 (R01238, EC 4.1.1.61). Catalysed by vanillate/4-hydroxybenzoate decarboxylase subunit C: A6J81_22295; flavin prenyltransferase: A6J81_22290, A6J81_24665; vanillate/4-hydroxybenzoate decarboxylase subunit D: A6J81_22300.
3-Hydroxy-5-oxohexanoate => 3-Hydroxy-5-oxohexanoyl-CoA. 3-Hydroxy-5-oxohexanoate + Acetyl-CoA <=> 3-Hydroxy-5-oxohexanoyl-CoA + Acetate (R07832, EC 2.8.3.8). Catalysed by acetate CoA-transferase: A6J81_02960.
